One subsystem of KBase model GCF_000024625.1, a genome-scale metabolic model of Methanocaldococcus vulcanius M7: 3 reactions and 4 genes.
The model file names no subsystems; reactions are grouped by the subsystem or pathway that their identifiers have in BiGG, VMH, KEGG or MetaCyc, so a group may be only a fragment of its pathway.

1. L-Fuculose-1-phosphate lactaldehyde-lyase, EC 4.1.2.17
   L-Fuculose1-phosphate ⇌ Glycerone-phosphate + L-Lactaldehyde  (cytosol)
   Genes: fucA

2. D-Mannose 6-phosphate 1,6-phosphomutase, EC 5.4.2.8
   D-mannose-6-phosphate ⇌ D-Mannose1-phosphate  (cytosol)
   Genes: glmM and METVU_RS07050

3. GDP:D-mannose-1-phosphate guanylyltransferase, EC 2.7.7.22
   GDP + D-Mannose1-phosphate ⇌ Phosphate + GDP-mannose  (cytosol)
   Genes: METVU_RS02000

Genes: fucA, METVU_RS02000, glmM, METVU_RS07050

Subsystem: Fructose and mannose metabolism